Organism: Homo sapiens
Evidence: text mining, prediction, high-throughput screens or automatic expansion of pathway diagrams; not curated as such by hand

Text-mined or predicted regulation:
Transcription factors without a cited paper, each regulates transcription of [this gene product]: CEBPA [ARACNe-GTEx, PAZAR, DoRothEA confidence D]; CTCF, E2F1, ESR1, FOS, HNF4A, MITF, STAT1, TFAP2C, TP53 [PAZAR, DoRothEA confidence D]; ETV4, MBD1, MYBL2, NFKB2, RXRA, SATB1, SOX13, ZBTB33 [ReMap, DoRothEA confidence D]; FOXA1 [ENCODE-proximal, PAZAR, DoRothEA confidence D]; GATA3 [JASPAR, PAZAR, DoRothEA confidence C]; MEF2A, TCF4 [ENCODE-proximal]

Target: RMDN2
Identifier: Q96LZ7
Protein name: Regulator of microtubule dynamics protein 2